Membrane Lipid Metabolism in Rhodovibrio salinarum DSM 9154
Subsystem of EMBL GEMs Rhodovibrio salinarum DSM 9154, a genome-scale metabolic model of Rhodovibrio salinarum DSM 9154. It holds 51 reactions and 25 genes.
The model file names no subsystems; reactions are grouped by the subsystem or pathway that their identifiers have in BiGG, VMH, KEGG or MetaCyc, so a group may be only a fragment of its pathway.

reaction | equation | compartment | EC | gene rule | PMID
ACOAD1f: Acyl-CoA dehydrogenase (butanoyl-CoA) | Butanoyl-CoA + FAD <=> Crotonoyl-CoA + FADH2 | cytosol | 1.3.99.3 | WP_027288161.1 or WP_027288914.1 | -
ECOAH1: 3-hydroxyacyl-CoA dehydratase (3-hydroxybutanoyl-CoA) | (S)-3-Hydroxybutanoyl-CoA <=> Crotonoyl-CoA + H2O | cytosol | 4.2.1.55 | WP_027287426.1 or WP_027288796.1 or WP_027289026.1 | -
ACOAD2f: Acyl-CoA dehydrogenase (hexanoyl-CoA) | FAD + Hexanoyl-CoA (n-C6:0CoA) <=> FADH2 + Trans-Hex-2-enoyl-CoA | cytosol | 1.3.99.3 | WP_027288161.1 or WP_027288914.1 | -
ECOAH2: 3-hydroxyacyl-CoA dehydratase (3-hydroxyhexanoyl-CoA) | (S)-3-Hydroxyhexanoyl-CoA <=> H2O + Trans-Hex-2-enoyl-CoA | cytosol | 4.2.1.74 | WP_027287426.1 or WP_027288796.1 or WP_027289026.1 | -
ACOAD3f: Acyl-CoA dehydrogenase (octanoyl-CoA) | FAD + Octanoyl-CoA (n-C8:0CoA) <=> FADH2 + Trans-Oct-2-enoyl-CoA | cytosol | 1.3.99.3 | WP_027288161.1 | -
ECOAH3: 3-hydroxyacyl-CoA dehydratase (3-hydroxyoctanoyl-CoA) | (S)-3-Hydroxyoctanoyl-CoA <=> H2O + Trans-Oct-2-enoyl-CoA | cytosol | 4.2.1.74 | WP_027287426.1 or WP_027288796.1 or WP_027289026.1 | -
ACOAD4f: Acyl-CoA dehydrogenase (decanoyl-CoA) | Decanoyl-CoA (n-C10:0CoA) + FAD <=> Trans-Dec-2-enoyl-CoA + FADH2 | cytosol | 1.3.99.3 | WP_027288161.1 | -
ECOAH4: 3-hydroxyacyl-CoA dehydratase (3-hydroxydecanoyl-CoA) | (S)-3-Hydroxydecanoyl-CoA <=> Trans-Dec-2-enoyl-CoA + H2O | cytosol | 4.2.1.74 | WP_027287426.1 or WP_027288796.1 or WP_027289026.1 | -
ACOAD5f: Acyl-CoA dehydrogenase (dodecanoyl-CoA) | Dodecanoyl-CoA (n-C12:0CoA) + FAD => Trans-Dodec-2-enoyl-CoA + FADH2 | cytosol | 1.3.99.3 | WP_027288161.1 | -
ECOAH5: 3-hydroxyacyl-CoA dehydratase (3-hydroxydodecanoyl-CoA) | (S)-3-Hydroxydodecanoyl-CoA <=> Trans-Dodec-2-enoyl-CoA + H2O | cytosol | 4.2.1.74 | WP_027287426.1 or WP_027288796.1 or WP_027289026.1 | -
ACOAD6f: Acyl-CoA dehydrogenase (tetradecanoyl-CoA) | FAD + Tetradecanoyl-CoA (n-C14:0CoA) <=> FADH2 + Trans-Tetradec-2-enoyl-CoA | cytosol | 1.3.99.3 | WP_027288161.1 | -
CTECOAI6: 3-cis-2-trans-enoyl-CoA isomerase | Tetradecenoyl-CoA (n-C14:1CoA) <=> Trans-Tetradec-2-enoyl-CoA | cytosol | 5.3.3.8 | WP_027288796.1 or WP_027289026.1 or WP_051432221.1 | -
ECOAH6: 3-hydroxyacyl-CoA dehydratase (3-hydroxytetradecanoyl-CoA) | (S)-3-Hydroxytetradecanoyl-CoA <=> H2O + Trans-Tetradec-2-enoyl-CoA | cytosol | 4.2.1.74 | WP_027287426.1 or WP_027288796.1 or WP_027289026.1 | -
ACOAD8f: Acyl-CoA dehydrogenase (octadecanoyl-CoA) | FAD + Stearoyl-CoA (n-C18:0CoA) <=> FADH2 + Trans-Octadec-2-enoyl-CoA | cytosol | - | WP_027288161.1 | -
CTECOAI8: 3-cis-2-trans-enoyl-CoA isomerase | Octadecenoyl-CoA (n-C18:1CoA) <=> Trans-Octadec-2-enoyl-CoA | cytosol | 5.3.3.8 | WP_027288796.1 or WP_027289026.1 or WP_051432221.1 | -
ECOAH8: 3-hydroxyacyl-CoA dehydratase (3-hydroxyoctadecanoyl-CoA) | (S)-3-Hydroxyoctadecanoyl-CoA <=> H2O + Trans-Octadec-2-enoyl-CoA | cytosol | 4.2.1.134 | WP_027288796.1 or WP_027289026.1 | -
CTECOAI7: 3-cis-2-trans-enoyl-CoA isomerase | Hexadecenoyl-CoA (n-C16:1CoA) <=> Trans-Hexadec-2-enoyl-CoA | cytosol | 5.3.3.8 | WP_027288796.1 or WP_027289026.1 or WP_051432221.1 | -
ACOAD7f: Acyl-CoA dehydrogenase (hexadecanoyl-CoA) | FAD + Palmitoyl-CoA (n-C16:0CoA) <=> FADH2 + Trans-Hexadec-2-enoyl-CoA | cytosol | 1.3.99.3 | WP_027288161.1 | -
ECOAH7: 3-hydroxyacyl-CoA dehydratase (3-hydroxyhexadecanoyl-CoA) | (S)-3-Hydroxyhexadecanoyl-CoA <=> H2O + Trans-Hexadec-2-enoyl-CoA | cytosol | 4.2.1.74 | WP_027287426.1 or WP_027288796.1 or WP_027289026.1 | -
ACACT1r: Acetyl-CoA C-acetyltransferase | 2 Acetyl-CoA <=> Acetoacetyl-CoA + CoA | cytosol | 2.3.1.9 | WP_027289580.1 or WP_037256577.1 | -
HACD1: 3-hydroxyacyl-CoA dehydrogenase (acetoacetyl-CoA) | Acetoacetyl-CoA + H+ + NADH <=> (S)-3-Hydroxybutanoyl-CoA + NAD+ | cytosol | 1.1.1.35 | WP_027287129.1 or WP_027288112.1 or WP_051431731.1 | -
HACD1i: 3-hydroxyacyl-CoA dehydrogenase (acetoacetyl-CoA) | (S)-3-Hydroxybutanoyl-CoA + NAD+ => Acetoacetyl-CoA + H+ + NADH | cytosol | 1.1.1.35 | WP_051432221.1 | -
ACACT7r: Acetyl-CoA C-acyltransferase (tetradecanoyl-CoA) (r) | Acetyl-CoA + Tetradecanoyl-CoA (n-C14:0CoA) <=> 3-Oxohexadecanoyl-CoA + CoA | cytosol | 2.3.1.9 | - | -
HACD7: 3-hydroxyacyl-CoA dehydrogenase (3-oxohexadecanoyl-CoA) | 3-Oxohexadecanoyl-CoA + H+ + NADH <=> (S)-3-Hydroxyhexadecanoyl-CoA + NAD+ | cytosol | 1.1.1.35 | WP_027287129.1 or WP_027288112.1 or WP_051431731.1 | -
HACD7i: 3-hydroxyacyl-CoA dehydrogenase (3-oxohexadecanoyl-CoA) | (S)-3-Hydroxyhexadecanoyl-CoA + NAD+ => 3-Oxohexadecanoyl-CoA + H+ + NADH | cytosol | 1.1.1.35 | WP_051432221.1 | -
ACACT8r: Acetyl-CoA acyltransferase (hexadecanoyl-CoA), (r) | 3-Oxooctadecanoyl-CoA + CoA <=> Acetyl-CoA + Palmitoyl-CoA (n-C16:0CoA) | cytosol | - | - | -
ACCOAC: Acetyl-CoA carboxylase | Acetyl-CoA + ATP + Bicarbonate => ADP + H+ + Malonyl-CoA + Phosphate | cytosol | 6.4.1.2 | WP_027287516.1 and WP_027287595.1 and WP_027287596.1 and WP_081728570.1 | -
MCOATA: Malonyl-CoA-ACP transacylase | Acyl carrier protein + Malonyl-CoA <=> CoA + Malonyl-[acyl-carrier protein] | cytosol | 2.3.1.86 | WP_027289243.1 or (WP_027289243.1 and WP_037256420.1) | -
C120SN: Fatty acid biosynthesis (n-C12:0) | Acetoacetyl-ACP + 14 H+ + 4 Malonyl-[acyl-carrier protein] + 10 NADPH => 4 Acyl carrier protein + 4 CO2 + Dodecanoyl-ACP (n-C12:0ACP) + 5 H2O + 10 NADP+ | cytosol | - | (WP_027287404.1 and WP_027287405.1 and WP_027289242.1 and WP_037255545.1) or (WP_027287404.1 and WP_027289240.1 and WP_027289242.1 and WP_037255545.1) or (WP_027287405.1 and WP_027288983.1 and WP_027289242.1 and WP_037255545.1) or (WP_027288983.1 and WP_027289240.1 and WP_027289242.1 and WP_037255545.1) | -
ACOATA: Acetyl-CoA ACP transacylase | Acyl carrier protein + Acetyl-CoA <=> Acetyl-ACP + CoA | cytosol | 2.3.1.86 | WP_027287103.1 or WP_027287405.1 or WP_027288886.1 or WP_027289240.1 or (WP_027288886.1 and WP_037256420.1) | -
KAS14: Beta-ketoacyl-ACP synthase | Acetyl-ACP + H+ + Malonyl-[acyl-carrier protein] => Acyl carrier protein + Acetoacetyl-ACP + CO2 | cytosol | 2.3.1.86 | WP_027287103.1 or WP_027287405.1 or WP_027288886.1 or WP_027289240.1 | -
C140SN: Fatty acid biosynthesis (n-C14:0) | Acetoacetyl-ACP + 17 H+ + 5 Malonyl-[acyl-carrier protein] + 12 NADPH => 5 Acyl carrier protein + 5 CO2 + 6 H2O + Myristoyl-ACP (n-C14:0ACP) + 12 NADP+ | cytosol | - | (WP_027287404.1 and WP_027287405.1 and WP_027289242.1 and WP_037255545.1) or (WP_027287404.1 and WP_027289240.1 and WP_027289242.1 and WP_037255545.1) or (WP_027287405.1 and WP_027288983.1 and WP_027289242.1 and WP_037255545.1) or (WP_027288983.1 and WP_027289240.1 and WP_027289242.1 and WP_037255545.1) | -
C141SN: Fatty acid biosynthesis (n-C14:1) | Acetoacetyl-ACP + 16 H+ + 5 Malonyl-[acyl-carrier protein] + 11 NADPH => 5 Acyl carrier protein + 5 CO2 + 6 H2O + 11 NADP+ + Cis-tetradec-7-enoyl-[acyl-carrier protein] (n-C14:1) | cytosol | - | WP_027287404.1 and WP_027287405.1 and WP_027288983.1 and WP_027289242.1 and WP_037255545.1 | -
C160SN: Fatty acid biosynthesis (n-C16:0) | Acetoacetyl-ACP + 20 H+ + 6 Malonyl-[acyl-carrier protein] + 14 NADPH => 6 Acyl carrier protein + 6 CO2 + 7 H2O + 14 NADP+ + Palmitoyl-ACP (n-C16:0ACP) | cytosol | - | (WP_027287404.1 and WP_027287405.1 and WP_027289242.1 and WP_037255545.1) or (WP_027287404.1 and WP_027289240.1 and WP_027289242.1 and WP_037255545.1) or (WP_027287405.1 and WP_027288983.1 and WP_027289242.1 and WP_037255545.1) or (WP_027288983.1 and WP_027289240.1 and WP_027289242.1 and WP_037255545.1) | -
C161SN: Fatty acid biosynthesis (n-C16:1) | Acetoacetyl-ACP + 19 H+ + 6 Malonyl-[acyl-carrier protein] + 13 NADPH => 6 Acyl carrier protein + 6 CO2 + 7 H2O + Cis-hexadec-9-enoyl-[acyl-carrier protein] (n-C16:1) + 13 NADP+ | cytosol | - | WP_027287404.1 and WP_027287405.1 and WP_027288983.1 and WP_027289242.1 and WP_037255545.1 | -
C181SN: Fatty acid biosynthesis (n-C18:1) | Acetoacetyl-ACP + 22 H+ + 7 Malonyl-[acyl-carrier protein] + 15 NADPH => 7 Acyl carrier protein + 7 CO2 + 8 H2O + 15 NADP+ + Cis-octadec-11-enoyl-[acyl-carrier protein] (n-C18:1) | cytosol | - | WP_027287404.1 and WP_027287405.1 and WP_027288983.1 and WP_027289240.1 and WP_027289242.1 and WP_037255545.1 | -
KAS16: 3-hydroxy-myristoyl-ACP synthesis | Dodecanoyl-ACP (n-C12:0ACP) + 2 H+ + Malonyl-[acyl-carrier protein] + NADPH => (R)-3-Hydroxytetradecanoyl-[acyl-carrier protein] + Acyl carrier protein + CO2 + NADP+ | cytosol | - | (WP_027287405.1 and WP_027289242.1) or (WP_027289240.1 and WP_027289242.1) | -
KAS15: Beta-ketoacyl-ACP synthase (2) | Acetyl-CoA + H+ + Malonyl-[acyl-carrier protein] => Acetoacetyl-ACP + CO2 + CoA | cytosol | 2.3.1.180 | WP_027287103.1 or WP_027288886.1 or WP_027289240.1 | -
MACPD: Malonyl-ACP decarboxylase | H+ + Malonyl-[acyl-carrier protein] => Acetyl-ACP + CO2 | cytosol | 4.1.1.87 | WP_027287103.1 or WP_027287405.1 or WP_027288886.1 or WP_027289240.1 | -
HACD2: 3-hydroxyacyl-CoA dehydrogenase (3-oxohexanoyl-CoA) | 3-Oxohexanoyl-CoA + H+ + NADH <=> (S)-3-Hydroxyhexanoyl-CoA + NAD+ | cytosol | 1.1.1.35 | WP_027287129.1 or WP_027288112.1 or WP_051431731.1 | -
HACD2i: 3-hydroxyacyl-CoA dehydrogenase (3-oxohexanoyl-CoA) | (S)-3-Hydroxyhexanoyl-CoA + NAD+ => 3-Oxohexanoyl-CoA + H+ + NADH | cytosol | 1.1.1.35 | WP_051432221.1 | -
HACD3: 3-hydroxyacyl-CoA dehydrogenase (3-oxooctanoyl-CoA) | 3-Oxooctanoyl-CoA + H+ + NADH <=> (S)-3-Hydroxyoctanoyl-CoA + NAD+ | cytosol | 1.1.1.35 | WP_027287129.1 or WP_027288112.1 or WP_051431731.1 | -
HACD3i: 3-hydroxyacyl-CoA dehydrogenase (3-oxooctanoyl-CoA) | (S)-3-Hydroxyoctanoyl-CoA + NAD+ => 3-Oxooctanoyl-CoA + H+ + NADH | cytosol | 1.1.1.35 | WP_051432221.1 | -
HACD4: 3-hydroxyacyl-CoA dehydrogenase (3-oxodecanoyl-CoA) | 3-Oxodecanoyl-CoA + H+ + NADH <=> (S)-3-Hydroxydecanoyl-CoA + NAD+ | cytosol | 1.1.1.35 | WP_027287129.1 or WP_027288112.1 or WP_051431731.1 | -
HACD4i: 3-hydroxyacyl-CoA dehydrogenase (3-oxodecanoyl-CoA) | (S)-3-Hydroxydecanoyl-CoA + NAD+ => 3-Oxodecanoyl-CoA + H+ + NADH | cytosol | 1.1.1.35 | WP_051432221.1 | -
HACD5: 3-hydroxyacyl-CoA dehydrogenase (3-oxododecanoyl-CoA) | 3-Oxododecanoyl-CoA + H+ + NADH <=> (S)-3-Hydroxydodecanoyl-CoA + NAD+ | cytosol | 1.1.1.35 | WP_027287129.1 or WP_027288112.1 or WP_051431731.1 | -
HACD5i: 3-hydroxyacyl-CoA dehydrogenase (3-oxododecanoyl-CoA) | (S)-3-Hydroxydodecanoyl-CoA + NAD+ => 3-Oxododecanoyl-CoA + H+ + NADH | cytosol | 1.1.1.35 | WP_051432221.1 | -
HACD6: 3-hydroxyacyl-CoA dehydrogenase (3-oxotetradecanoyl-CoA) | 3-Oxotetradecanoyl-CoA + H+ + NADH <=> (S)-3-Hydroxytetradecanoyl-CoA + NAD+ | cytosol | 1.1.1.35 | WP_027287129.1 or WP_027288112.1 or WP_051431731.1 | -
HACD6i: 3-hydroxyacyl-CoA dehydrogenase (3-oxotetradecanoyl-CoA) | (S)-3-Hydroxytetradecanoyl-CoA + NAD+ => 3-Oxotetradecanoyl-CoA + H+ + NADH | cytosol | 1.1.1.35 | WP_051432221.1 | -
HACD8: 3-hydroxyacyl-CoA dehydrogenase (3-oxooctadecanoyl-CoA), peroxisomal | 3-Oxooctadecanoyl-CoA + H+ + NADH <=> (S)-3-Hydroxyoctadecanoyl-CoA + NAD+ | cytosol | 1.1.1.35 | WP_027287129.1 or WP_027288112.1 or WP_051431731.1 | -
HACD8i: 3-hydroxyacyl-CoA dehydrogenase (3-oxooctadecanoyl-CoA) | (S)-3-Hydroxyoctadecanoyl-CoA + NAD+ => 3-Oxooctadecanoyl-CoA + H+ + NADH | cytosol | 1.1.1.35 | WP_051432221.1 | -